1-deoxy-D-xylulose 5-phosphate biosynthesis in Paraburkholderia antibiotica

Class: Metabolic intermediate biosynthesis. Proteins placed by automatic annotation (unreviewed entries).

Sub-pathway: 1-deoxy-D-xylulose 5-phosphate from D-glyceraldehyde 3-phosphate and pyruvate
Step 1 of 1: 1-deoxy-D-xylulose-5-phosphate synthase (EC 2.2.1.7). Genes: dxs (HHL14_12310, A0A7X9X548)
  D-glyceraldehyde 3-phosphate + pyruvate + H(+) = 1-deoxy-D-xylulose 5-phosphate + CO2 [RHEA:12605]
